Protoheme biosynthesis in Intrasporangium chromatireducens Q5-1

Class: Porphyrin-containing compound metabolism. Proteins placed by automatic annotation (unreviewed entries).

Member: coproporphyrinogen III oxidase (coproporphyrin-forming) (EC 1.3.3.15). Genes: N864_12495 (W9GPX7)
  coproporphyrinogen III + 3 O2 = coproporphyrin III + 3 H2O2 [RHEA:43436]
Member: coproporphyrin ferrochelatase (EC 4.99.1.9). Genes: cpfC (N864_08785, W9GQC4)
  Fe-coproporphyrin III + 2 H(+) = coproporphyrin III + Fe(2+) [RHEA:49572]
